# Lysine biosynthesis - Herbaspirillum hiltneri
KEGG pathway hht00300
Organism: Herbaspirillum hiltneri (Prokaryotes > Bacteria > Betaproteobacteria > Herbaspirillum)
Projected from a reference pathway through KEGG orthologs, so not all of it need apply to this organism.
Class: Metabolism > Amino acid metabolism

## Lysine biosynthesis, succinyl-DAP pathway, aspartate => lysine (module M00016, partly present)
Step 1: L-Aspartate => 4-Phospho-L-aspartate. ATP + L-Aspartate <=> ADP + 4-Phospho-L-aspartate (R00480, EC 2.7.2.4). Catalysed by aspartate kinase: F506_11490.
Step 2: 4-Phospho-L-aspartate => L-Aspartate 4-semialdehyde. L-Aspartate 4-semialdehyde + Orthophosphate + NADP+ <=> 4-Phospho-L-aspartate + NADPH + H+ (R02291, EC 1.2.1.11). Catalysed by aspartate-semialdehyde dehydrogenase: F506_08640.
Step 3: L-Aspartate 4-semialdehyde => (2S,4S)-4-Hydroxy-2,3,4,5-tetrahydrodipicolinate. L-Aspartate 4-semialdehyde + Pyruvate <=> (2S,4S)-4-Hydroxy-2,3,4,5-tetrahydrodipicolinate + H2O (R10147, EC 4.3.3.7). Catalysed by 4-hydroxy-tetrahydrodipicolinate synthase: F506_08740, F506_19430.
Step 4: (2S,4S)-4-Hydroxy-2,3,4,5-tetrahydrodipicolinate => 2,3,4,5-Tetrahydrodipicolinate. 2,3,4,5-Tetrahydrodipicolinate + NAD+ + H2O <=> (2S,4S)-4-Hydroxy-2,3,4,5-tetrahydrodipicolinate + NADH + H+ (R04198, EC 1.17.1.8). Catalysed by 4-hydroxy-tetrahydrodipicolinate reductase: F506_06315. Alternatively: 2,3,4,5-Tetrahydrodipicolinate + NADP+ + H2O <=> (2S,4S)-4-Hydroxy-2,3,4,5-tetrahydrodipicolinate + NADPH + H+ (R04199, EC 1.17.1.8). Catalysed by 4-hydroxy-tetrahydrodipicolinate reductase: F506_06315.
Step 5: 2,3,4,5-Tetrahydrodipicolinate => N-Succinyl-2-L-amino-6-oxoheptanedioate. Succinyl-CoA + 2,3,4,5-Tetrahydrodipicolinate + H2O <=> CoA + N-Succinyl-2-L-amino-6-oxoheptanedioate (R04365, EC 2.3.1.117). Catalysed by 2,3,4,5-tetrahydropyridine-2,6-dicarboxylate N-succinyltransferase: F506_11595.
Step 6: N-Succinyl-2-L-amino-6-oxoheptanedioate <=> N-Succinyl-LL-2,6-diaminoheptanedioate. N-Succinyl-LL-2,6-diaminoheptanedioate + 2-Oxoglutarate <=> N-Succinyl-2-L-amino-6-oxoheptanedioate + L-Glutamate (R04475, EC 2.6.1.17). Catalysed by acetylornithine/N-succinyldiaminopimelate aminotransferase: argD (F506_08375); N-succinyldiaminopimelate aminotransferase: F506_11600.
Step 7: N-Succinyl-LL-2,6-diaminoheptanedioate => LL-2,6-Diaminoheptanedioate. N-Succinyl-LL-2,6-diaminoheptanedioate + H2O <=> Succinate + LL-2,6-Diaminoheptanedioate (R02734, EC 3.5.1.18). Catalysed by succinyl-diaminopimelate desuccinylase: F506_11585.
Step 8: LL-2,6-Diaminoheptanedioate <=> meso-2,6-Diaminoheptanedioate. Reaction R02735. No gene is listed for this step.
Step 9: meso-2,6-Diaminoheptanedioate => L-Lysine. meso-2,6-Diaminoheptanedioate <=> L-Lysine + CO2 (R00451, EC 4.1.1.20). Catalysed by diaminopimelate decarboxylase: F506_00290, F506_16830.

## Further reactions
- 2-Oxoadipate <=> L-2-Aminoadipate. L-2-Aminoadipate + 2-Oxoglutarate <=> 2-Oxoadipate + L-Glutamate (R01939, EC 2.6.1.39). Catalysed by 2-aminoadipate transaminase: F506_08210, F506_17675.
- meso-2,6-Diaminoheptanedioate => UDP-N-acetylmuramoyl-L-alanyl-gamma-D-glutamyl-meso-2,6-diaminopimelate. ATP + UDP-N-acetylmuramoyl-L-alanyl-D-glutamate + meso-2,6-Diaminoheptanedioate <=> ADP + Orthophosphate + UDP-N-acetylmuramoyl-L-alanyl-gamma-D-glutamyl-meso-2,6-diaminopimelate (R02788, EC 6.3.2.13). Catalysed by UDP-N-acetylmuramoyl-L-alanyl-D-glutamate--2,6-diaminopimelate ligase: F506_00500.
- UDP-N-acetylmuramoyl-L-alanyl-gamma-D-glutamyl-meso-2,6-diaminopimelate => UDP-N-acetylmuramoyl-L-alanyl-D-glutamyl-6-carboxy-L-lysyl-D-alanyl-D-alanine. ATP + UDP-N-acetylmuramoyl-L-alanyl-gamma-D-glutamyl-meso-2,6-diaminopimelate + D-Alanyl-D-alanine <=> ADP + Orthophosphate + UDP-N-acetylmuramoyl-L-alanyl-D-glutamyl-6-carboxy-L-lysyl-D-alanyl-D-alanine (R04617, EC 6.3.2.10). Catalysed by UDP-N-acetylmuramoyl-tripeptide--D-alanyl-D-alanine ligase: F506_00505.
- L-Homoserine <=> L-Aspartate 4-semialdehyde. L-Homoserine + NAD+ <=> L-Aspartate 4-semialdehyde + NADH + H+ (R01773, EC 1.1.1.3). Catalysed by homoserine dehydrogenase: F506_10505.
- L-Homoserine <=> L-Aspartate 4-semialdehyde. L-Homoserine + NADP+ <=> L-Aspartate 4-semialdehyde + NADPH + H+ (R01775, EC 1.1.1.3). Catalysed by homoserine dehydrogenase: F506_10505.

## Compounds on the reference map, across all species
Acetyl-CoA; 2-Oxoglutarate; L-Lysine; L-Aspartate; L-Homoserine; 2-Oxoadipate; L-Aspartate 4-semialdehyde; N6-(L-1,3-Dicarboxypropyl)-L-lysine; LL-2,6-Diaminoheptanedioate; meso-2,6-Diaminoheptanedioate; L-2-Aminoadipate; (R)-2-Hydroxybutane-1,2,4-tricarboxylate; 4-Phospho-L-aspartate; L-2-Amino-6-oxoheptanedioate; 2,3,4,5-Tetrahydrodipicolinate; (Z)-But-1-ene-1,2,4-tricarboxylate; L-2-Aminoadipate 6-semialdehyde; N6-Acetyl-LL-2,6-diaminoheptanedioate; N-Succinyl-LL-2,6-diaminoheptanedioate; N-Succinyl-2-L-amino-6-oxoheptanedioate; UDP-N-acetylmuramoyl-L-alanyl-gamma-D-glutamyl-meso-2,6-diaminopimelate; UDP-N-acetylmuramoyl-L-alanyl-D-glutamyl-6-carboxy-L-lysyl-D-alanyl-D-alanine; alpha-Aminoadipoyl-S-acyl enzyme; N-Acetyl-L-2-amino-6-oxopimelate; L-2-Aminoadipate adenylate; Homoisocitrate; L-Pyrrolysine; LysW-gamma-L-alpha-aminoadipate; LysW-gamma-L-alpha-aminoadipyl 6-phosphate; LysW-gamma-L-alpha-aminoadipate 6-semialdehyde; LysW-gamma-L-lysine; (2S,4S)-4-Hydroxy-2,3,4,5-tetrahydrodipicolinate; (2R,3R)-3-Methylornithine; (2R,3R)-3-Methylornithinyl-N6-lysine; (2R,3R)-3-Methylglutamyl-5-semialdehyde-N6-lysine

## Related pathways
- Glycolysis / Gluconeogenesis; Citrate cycle (TCA cycle); Alanine, aspartate and glutamate metabolism; Glycine, serine and threonine metabolism; Lysine degradation; Peptidoglycan biosynthesis; Pyruvate metabolism
